Lipopolysaccharide biosynthesis in Microbulbifer donghaiensis

Class: Bacterial outer membrane biogenesis. Proteins placed by automatic annotation (unreviewed entries).

Member: 3-deoxy-8-phosphooctulonate synthase (EC 2.5.1.55). Genes: kdsA (SAMN04487965_3093, A0A1M5G720)
  D-arabinose 5-phosphate + phosphoenolpyruvate + H2O = 3-deoxy-alpha-D-manno-2-octulosonate-8-phosphate + phosphate [RHEA:14053]
Member: Kdo2-lipid IVA acyltransferase (EC 2.3.1.241). Genes: lpxL (SAMN04487965_2283, A0A1M5CRP2)
  an alpha-Kdo-(2->4)-alpha-Kdo-(2->6)-lipid IVA + a fatty acyl-[ACP] = an alpha-Kdo-(2->4)-alpha-Kdo-(2->6)-(acyl)-lipid IVA + holo-[ACP] [RHEA:69396]
